N(7)-methylguanine-tRNA biosynthesis in Catenovulum agarivorans DS-2

Class: tRNA modification. Proteins placed by automatic annotation (unreviewed entries).

Member: tRNA (guanine(46)-N(7))-methyltransferase (EC 2.1.1.33). Genes: trmB (DS2_01983, W7QG50)
  guanosine(46) in tRNA + S-adenosyl-L-methionine = N(7)-methylguanosine(46) in tRNA + S-adenosyl-L-homocysteine [RHEA:42708]
